Heme O biosynthesis in Trinickia caryophylli

Class: Porphyrin-containing compound metabolism. Proteins placed by automatic annotation (unreviewed entries).

Sub-pathway: heme O from protoheme
Step 1 of 1: heme o synthase (EC 2.5.1.141). Genes: ctaB (SAMN06295900_106135, A0A1X7EQR3)
  heme b + (2E,6E)-farnesyl diphosphate + H2O = Fe(II)-heme o + diphosphate [RHEA:28070]
